Organism: Vibrio ordalii FS-238. Proteins placed by automatic annotation (unreviewed entries).

Sub-pathway: sulfite from sulfate
Step 1 of 3: sulfate adenylyltransferase (EC 2.7.7.4). Genes: cysD (A1QS_09230, A0A853QY95), cysN (A1QS_09235, A0A853R212)
  sulfate + ATP + H(+) = adenosine 5'-phosphosulfate + diphosphate [RHEA:18133]
Step 2 of 3: adenylyl-sulfate kinase (EC 2.7.1.25). Genes: cysC (A1QS_09240, A0A853R215)
  adenosine 5'-phosphosulfate + ATP = 3'-phosphoadenylyl sulfate + ADP + H(+) [RHEA:24152]
Step 3 of 3: phosphoadenylyl-sulfate reductase (thioredoxin) (EC 1.8.4.8). Genes: cysH (A1QS_13835, A0A853R7V4)
  [thioredoxin]-disulfide + sulfite + adenosine 3',5'-bisphosphate + 2 H(+) = [thioredoxin]-dithiol + 3'-phosphoadenylyl sulfate [RHEA:11724]

Sub-pathway: hydrogen sulfide from sulfite (NADPH route)
Step 1 of 1: assimilatory sulfite reductase (NADPH) (EC 1.8.1.2). Genes: cysI (A1QS_13840, A0A853R7X0), cysJ (A1QS_13845, A0A853R8E4)
  hydrogen sulfide + 3 NADP(+) + 3 H2O = sulfite + 3 NADPH + 4 H(+) [RHEA:13801]

Pathway: hydrogen sulfide biosynthesis (sulfur metabolism) in Vibrio ordalii FS-238.
